Tetrahydrofolate biosynthesis in Legionella pneumophila subsp. pneumophila str. Philadelphia 1

Class: Cofactor biosynthesis. Proteins placed by automatic annotation (unreviewed entries).

Sub-pathway: 2-amino-4-hydroxy-6-hydroxymethyl-7,8-dihydropteridine diphosphate from 7,8-dihydroneopterin triphosphate
Step 3 of 4: dihydroneopterin aldolase (EC 4.1.2.25). Genes: lpg2029 (Q5ZTX9)
  7,8-dihydroneopterin = 6-hydroxymethyl-7,8-dihydropterin + glycolaldehyde [RHEA:10540]

Sub-pathway: 7,8-dihydrofolate from 2-amino-4-hydroxy-6-hydroxymethyl-7,8-dihydropteridine diphosphate and 4-aminobenzoate
Step 1 of 2: dihydropteroate synthase (EC 2.5.1.15). Genes: lpg2795 (Q5ZRT3)
  (7,8-dihydropterin-6-yl)methyl diphosphate + 4-aminobenzoate = 7,8-dihydropteroate + diphosphate [RHEA:19949]
Step 2 of 2: tetrahydrofolate synthase (EC 6.3.2.17); dihydrofolate synthase (EC 6.3.2.12). Genes: folC (lpg1342, Q5ZVU8)
  (6S)-5,6,7,8-tetrahydrofolyl-(gamma-L-Glu)(n) + L-glutamate + ATP = (6S)-5,6,7,8-tetrahydrofolyl-(gamma-L-Glu)(n+1) + ADP + phosphate + H(+) [RHEA:10580]
  7,8-dihydropteroate + L-glutamate + ATP = 7,8-dihydrofolate + ADP + phosphate + H(+) [RHEA:23584]
  10-formyltetrahydrofolyl-(gamma-L-Glu)(n) + L-glutamate + ATP = 10-formyltetrahydrofolyl-(gamma-L-Glu)(n+1) + ADP + phosphate + H(+) [RHEA:51904]
  (6R)-5,10-methylenetetrahydrofolyl-(gamma-L-Glu)(n) + L-glutamate + ATP = (6R)-5,10-methylenetetrahydrofolyl-(gamma-L-Glu)(n+1) + ADP + phosphate + H(+) [RHEA:51912]

Sub-pathway: 5,6,7,8-tetrahydrofolate from 7,8-dihydrofolate
Step 1 of 1: dihydrofolate reductase (EC 1.5.1.3). Genes: lpg0300 (Q5ZYR2)
  (6S)-5,6,7,8-tetrahydrofolate + NADP(+) = 7,8-dihydrofolate + NADPH + H(+) [RHEA:15009]

Not placed at a step:
Other members. Genes: lpg1539 (Q5ZVA1)
